Path2Models BMID000000140345: Pyruvate metabolism
Organism: Meleagris gallopavo
32 reactions and 41 genes.
The model assigns no subsystems; reactions are grouped by the KEGG pathway of their KEGG reaction, so a group may be only a fragment of its pathway. Arrows are two-way because the pipeline did not curate directions.

- succinate(2-) + Ubiquinone <=> Ubiquinol + fumarate(2-) in the intracellular. Succinate:ubiquinone oxidoreductase (EC 1.3.5.1), encoded by SDHB or SDHA or SDHC.
- H2O + fumarate(2-) <=> (S)-malate in the intracellular. (S)-malate hydro-lyase (fumarate-forming) (EC 4.2.1.2), encoded by FH.
- H(+) + NADH(2-) + oxaloacetate <=> NAD(+) + (S)-malate in the intracellular. (S)-malate:NAD+ oxidoreductase (EC 1.1.1.299, 1.1.1.37, 1.1.1.38), encoded by MDH1 or MDH2.
- CO(2) + pyruvate + NADPH <=> NADP(+) + (S)-malate in the intracellular. (S)-Malate:NADP+ oxidoreductase(oxaloacetate-decarboxylating) (EC 1.1.1.38, 1.1.1.39, 1.1.1.40, 4.1.1.3), encoded by ME1 or ME3.
- NAD(+) + (S)-malate <=> NADH(2-) + CO(2) + pyruvate in the intracellular. (S)-malate:NAD+ oxidoreductase (decarboxylating) (EC 1.1.1.38, 1.1.1.39, 1.1.1.40, 4.1.1.3), encoded by ME1 or ME3.
- H(+) + H(+) + pyruvate + Thiamine diphosphate <=> CO(2) + 2-Hydroxyethyl-ThPP in the intracellular. pyruvate:thiamin diphosphate acetaldehydetransferase (decarboxylating) (EC 1.2.4.1, 2.2.1.6, 4.1.1.1), encoded by PDHA1 or PDHB.
- H(+) + [Dihydrolipoyllysine-residue acetyltransferase] S-acetyldihydrolipoyllysine + Thiamine diphosphate <=> 2-Hydroxyethyl-ThPP + Enzyme N6-(lipoyl)lysine in the intracellular. R03270 (EC 1.2.4.1), encoded by PDHA1 or PDHB.
- H(+) + NADH(2-) + Enzyme N6-(lipoyl)lysine <=> dihydrolipoylprotein + NAD(+) in the intracellular. enzyme N6-(dihydrolipoyl)lysine:NAD+ oxidoreductase (EC 1.8.1.4), encoded by DLD or DLST or OGDHL or OGDH.
- dihydrolipoylprotein + acetyl-CoA(4-) <=> CoA + [Dihydrolipoyllysine-residue acetyltransferase] S-acetyldihydrolipoyllysine in the intracellular. acetyl-CoA:enzyme N6-(dihydrolipoyl)lysine S-acetyltransferase (EC 2.3.1.12), encoded by DLAT.
- H2O + acetaldehyde + NAD(+) <=> 2 H(+) + NADH(2-) + acetate in the intracellular. Acetaldehyde:NAD+ oxidoreductase (EC 1.17.1.4, 1.2.1.18, 1.2.1.19, 1.2.1.21, 1.2.1.22, 1.2.1.24, 1.2.1.28, 1.2.1.3, 1.2.1.31, 1.2.1.32, 1.2.1.36, 1.2.1.39, 1.2.1.41, 1.2.1.46, 1.2.1.47, 1.2.1.48, 1.2.1.5, 1.2.1.69, 1.2.1.8, 1.5.1.12), encoded by ALDH9A1 or ALDH2 or ALDH1A3 or LOC100548954.
- H2O + NADP(+) + acetaldehyde <=> 2 H(+) + acetate + NADPH in the intracellular. Acetaldehyde:NADP+ oxidoreductase (EC 1.2.1.3, 1.2.1.4, 1.2.1.5), encoded by ALDH1A3 or LOC100548954 or ALDH9A1 or ALDH2.
- H(+) + acetate + ATP <=> diphosphate(3-) + acetyl AMP in the intracellular. ATP:acetate adenylyltransferase (EC 6.2.1.1), encoded by ACSS1 or LOC100541607 or ACSS2.
- H(+) + AMP + acetyl-CoA(4-) <=> CoA + acetyl AMP in the intracellular. acetyl adenylate:CoA acetyltransferase (EC 6.2.1.1), encoded by ACSS1 or LOC100541607 or ACSS2.
- H2O + acetyl phosphate(2-) <=> H(+) + acetate + phosphate in the intracellular. Acetyl phosphate phosphohydrolase (EC 3.6.1.7), encoded by ACYP1 or ACYP2.
- CoA + acetate + ATP <=> acetyl-CoA(4-) + ADP + phosphate in the intracellular. Acetate:CoA ligase (ADP-forming) (EC 6.2.1.13), encoded by ACSS1 or LOC100541607 or ACSS2.
- CoA + acetoacetyl-CoA(4-) <=> 2 acetyl-CoA(4-) in the intracellular. Acetyl-CoA:acetyl-CoA C-acetyltransferase (EC 2.3.1.16, 2.3.1.9), encoded by ATM or ACAT2.
- H(+) + malonyl-CoA(5-) + ADP + phosphate <=> acetyl-CoA(4-) + ATP + bicarbonate in the intracellular. Acetyl-CoA:carbon-dioxide ligase (ADP-forming) (EC 6.4.1.2), encoded by ACACB.
- CoA + pyruvate <=> acetyl-CoA(4-) + formate in the intracellular. Acetyl-CoA:formate C-acetyltransferase (EC 1.97.1.4, 2.3.1.54), encoded by PDHA1 or PDHX or PDHB or DLD or DLAT.
- H(+) + CO(2) + reduced ferredoxin + acetyl-CoA(4-) <=> CoA + oxidized ferredoxin + pyruvate in the intracellular. pyruvate:ferredoxin 2-oxidoreductase (CoA-acetylating) (EC 1.2.7.-, 1.2.7.1), encoded by PDHA1 or PDHX or PDHB or DLD or DLAT.
- H(+) + NADH(2-) + pyruvate <=> (S)-lactate + NAD(+) in the intracellular. (S)-Lactate:NAD+ oxidoreductase (EC 1.1.1.27), encoded by LDHB or LDHA.
- 2 H(+) + pyruvate + 2 ferrocytochrome c <=> (S)-lactate + 2 ferricytochrome c in the intracellular. (S)-Lactate:ferricytochrome-c 2-oxidoreductase (EC 1.1.2.3), encoded by LDHB or LDHA.
- pyruvate + (S)-malate <=> (S)-lactate + oxaloacetate in the intracellular. (S)-Lactate:oxaloacetate oxidoreductase (EC 1.1.99.7), encoded by LDHB or LDHA.
- H(+) + oxaloacetate + GTP <=> CO(2) + GDP(2-) + phosphoenolpyruvate in the intracellular. GTP:oxaloacetate carboxy-lyase (adding GTP;phosphoenolpyruvate-forming) (EC 4.1.1.32), encoded by PCK1.
- H(+) + CO(2) + phosphoenolpyruvate + IDP <=> ITP(3-) + oxaloacetate in the intracellular. ITP:oxaloacetate carboxy-lyase (adding ITP; phosphoenolpyruvate-forming) (EC 4.1.1.32, 4.1.1.49), encoded by PCK1.
- CO(2) + ADP + phosphoenolpyruvate <=> ATP + oxaloacetate in the intracellular. ATP:oxaloacetate carboxy-lyase (transphosphorylating;phosphoenolpyruvate-forming) (EC 4.1.1.49), encoded by PCK1.
- H(+) + oxaloacetate + phosphate <=> CO(2) + H2O + phosphoenolpyruvate in the intracellular. phosphate:oxaloacetate carboxy-lyase (adding phosphate;phosphoenolpyruvate-forming) (EC 4.1.1.31), encoded by PCK1.
- pyruvate + ATP <=> H(+) + ADP + phosphoenolpyruvate in the intracellular. ATP:pyruvate 2-O-phosphotransferase (EC 2.7.1.40), encoded by PKM or 100539022 or NME7 or NME7 or NME5 or NME4 or NME3 or 100549849.
- pyruvate + ribonucleoside triphosphate <=> ribonucleoside diphosphate + phosphoenolpyruvate in the intracellular. NTP:pyruvate O2-phosphotransferase (EC 2.7.1.40), encoded by PKM.
- H2O + pyruvate + ATP <=> 2 H(+) + AMP + phosphoenolpyruvate + phosphate in the intracellular. ATP:pyruvate,water phosphotransferase (EC 2.7.9.2), encoded by PKM.
- H(+) + NADH(2-) + methylglyoxal <=> NAD(+) + (R)-lactaldehyde in the intracellular. (R)-Lactaldehyde:NAD+ oxidoreductase (EC 1.1.1.21, 1.1.1.78, 1.1.1.79), encoded by GRHPR.
- methylglyoxal + glutathione <=> (R)-S-lactoylglutathionate(1-) in the intracellular. (R)-S-Lactoylglutathione methylglyoxal-lyase (isomerizing) (EC 4.4.1.5), encoded by GLO1.
- H(+) + (R)-lactate + glutathione <=> (R)-S-lactoylglutathionate(1-) + H2O in the intracellular. (R)-S-Lactoylglutathione hydrolase (EC 3.1.2.6), encoded by LOC104913491.

Genes: ALDH9A1, ALDH2, ALDH1A3, LOC100548954, PDHA1, PDHB, DLAT, LDHB, LDHA, PKM, 100539022, NME7, NME5, NME4, NME3, 100549849, DLD, DLST, OGDHL, OGDH, PCK1, SDHB, SDHA, SDHC, FH, MDH1, MDH2, ATM, ACAT2, GLO1, LOC104913491, ME1, ME3, ACSS1, LOC100541607, ACSS2, ACACB, GRHPR, ACYP1, ACYP2, PDHX